# Ixodes ricinus

Carbohydrate-active enzymes of this genome, by CAZy family (locus or protein name [GenBank protein]).
Taxonomy ID: 34613
Lineage: cellular organisms; Eukaryota; Opisthokonta; Metazoa; Eumetazoa; Bilateria; Protostomia; Ecdysozoa; Panarthropoda; Arthropoda; Chelicerata; Arachnida; Acari; Parasitiformes; Ixodida; Ixodoidea; Ixodidae; Ixodinae; Ixodes
Glycoside Hydrolases (GH) in 150 proteins; GlycosylTransferases (GT) in 217 proteins; Carbohydrate Esterases (CE) in 1 proteins; Auxiliary Activitys (AA) in 11 proteins; Carbohydrate-Binding Modules (CBM) in 68 proteins

GH2 (5): IRIC_M_1444 (fragment) [CAN7952523.1]; IRIC_00021633-RA [CAN7966939.1]; IRIC_00000258-RA (fragment) [CAN7952522.1]; IRIC_M_1652 [CAN7953223.1]; IRIC_00018239-RA [CAN7963571.1]
GH13 (8): IRIC_00003338-RA (fragment) [CAN7969147.1]; IRIC_00012759-RA [CAN7958128.1]; IRIC_00010174-RA [CAN7955595.1]; IRIC_00003340-RA [CAN7969149.1]; IRIC_00012757-RA (fragment) [CAN7958126.1]; IRIC_00012754-RA (fragment) [CAN7958123.1]; IRIC_00012758-RA (fragment) [CAN7958127.1]; IRIC_00012755-RA (fragment) [CAN7958124.1]
GH13+GH133 (1): IRIC_00002317-RA [CAN7968115.1]
GH18 (39): IRIC_00003877-RA [CAN7969663.1]; IRIC_00013522-RA [CAN7958901.1]; IRIC_00001529-RA [CAN7953790.1]; IRIC_00019824-RA (fragment) [CAN7965126.1]; IRIC_00019443-RA [CAN7964767.1]; IRIC_00019437-RA [CAN7964761.1]; IRIC_00019217-RA (fragment) [CAN7964552.1]; IRIC_00018511-RA (fragment) [CAN7963840.1]; IRIC_00002738-RA [CAN7968543.1]; IRIC_00004131-RA (fragment) [CAN7969916.1]; IRIC_00018512-RA [CAN7963841.1]; IRIC_00019442-RA [CAN7964766.1]; IRIC_00004130-RA [CAN7969915.1]; IRIC_00004164-RA (fragment) [CAN7969949.1]; IRIC_00004213-RA (fragment) [CAN7969997.1]; IRIC_00010427-RA [CAN7955855.1]; IRIC_00018237-RA (fragment) [CAN7963569.1]; IRIC_00018508-RA [CAN7963837.1]; IRIC_M_1377 [CAN7973115.1]; IRIC_00004381-RA (fragment) [CAN7970165.1]; IRIC_00019393-RA [CAN7964716.1]; IRIC_00013538-RA [CAN7958917.1]; IRIC_00004163-RA (fragment) [CAN7969948.1]; IRIC_00018509-RA [CAN7963838.1]; IRIC_00020674-RA [CAN7965988.1]; IRIC_00017075-RA (fragment) [CAN7962438.1]; IRIC_00004160-RA [CAN7969945.1]; IRIC_00004689-RA (fragment) [CAN7970468.1]; IRIC_00018510-RA [CAN7963839.1]; IRIC_00004162-RA (fragment) [CAN7969947.1]; IRIC_00013031-RA [CAN7958402.1]; IRIC_00018878-RA (fragment) [CAN7964210.1]; IRIC_00006723-RA (fragment) [CAN7972510.1]; IRIC_00014712-RA (fragment) [CAN7960077.1]; IRIC_00018234-RA (fragment) [CAN7963566.1]; IRIC_00004161-RA [CAN7969946.1]; IRIC_00007481-RA (fragment) [CAN7973279.1]; IRIC_00002190-RA [CAN7967989.1]; IRIC_00008379-RA [CAN7974174.1]
GH18+CBM14 (3): IRIC_00004141-RA [CAN7969926.1]; IRIC_00007200-RA [CAN7973001.1]; IRIC_00018513-RA [CAN7963842.1]
GH18+CBM14+CBM14+CBM14 (1): IRIC_00006479-RA [CAN7972258.1]
GH18+CBMnc (2): IRIC_00019439-RA [CAN7964763.1]; IRIC_00004132-RA [CAN7969917.1]
GH18+GH18 (2): IRIC_00007707-RA [CAN7973508.1]; IRIC_00019438-RA [CAN7964762.1]
GH20 (7): IRIC_00014102-RA [CAN7959485.1]; IRIC_00012345-RA [CAN7957700.1]; IRIC_00011823-RA (fragment) [CAN7957206.1]; IRIC_00005186-RA [CAN7970965.1]; IRIC_00012347-RA [CAN7957702.1]; IRIC_00005056-RA [CAN7970837.1]; IRIC_00006562-RA (fragment) [CAN7972341.1]
GH22 (4): IRIC_00017113-RA (fragment) [CAN7962476.1]; IRIC_00013529-RA (fragment) [CAN7958908.1]; IRIC_00018434-RA [CAN7963763.1]; IRIC_00013528-RA [CAN7958907.1]
GH27 (4): IRIC_00008083-RA (fragment) [CAN7973871.1]; IRIC_00008080-RA [CAN7973868.1]; IRIC_00008082-RA [CAN7973870.1]; IRIC_00007807-RA [CAN7973590.1]
GH29 (6): IRIC_00006645-RA [CAN7972429.1]; IRIC_00018688-RA (fragment) [CAN7964016.1]; IRIC_00016355-RA [CAN7961711.1]; IRIC_00018689-RA [CAN7964017.1]; IRIC_00018687-RA [CAN7964015.1]; IRIC_00016353-RA [CAN7961709.1]
GH30 (5): IRIC_00001205-RA [CAN7953464.1]; IRIC_00004587-RA [CAN7970382.1]; IRIC_00003998-RA (fragment) [CAN7969783.1]; IRIC_00004586-RA [CAN7970381.1]; IRIC_00003997-RA [CAN7969782.1]
GH30+GH30 (1): IRIC_00004585-RA [CAN7970380.1]
GH31 (14): IRIC_00002957-RA [CAN7968766.1]; IRIC_00018706-RA [CAN7964034.1]; IRIC_00011402-RA [CAN7956778.1]; IRIC_00006425-RA [CAN7972204.1]; IRIC_00002946-RA (fragment) [CAN7968755.1]; IRIC_00011403-RA [CAN7956779.1]; IRIC_00011252-RA [CAN7956625.1]; IRIC_00004008-RA [CAN7969795.1]; IRIC_00006426-RA (fragment) [CAN7972205.1]; IRIC_00004046-RA (fragment) [CAN7969831.1]; IRIC_00021517-RA [CAN7966813.1]; IRIC_00002958-RA [CAN7968767.1]; IRIC_00009207-RA (fragment) [CAN7954632.1]; IRIC_00011401-RA (fragment) [CAN7956777.1]
GH35 (14): IRIC_00002996-RA (fragment) [CAN7968805.1]; IRIC_00002994-RA [CAN7968803.1]; IRIC_00002983-RA [CAN7968792.1]; IRIC_00002984-RA (fragment) [CAN7968793.1]; IRIC_00002989-RA [CAN7968798.1]; IRIC_00008384-RA [CAN7974179.1]; IRIC_00002990-RA [CAN7968799.1]; IRIC_00002988-RA [CAN7968797.1]; IRIC_00002997-RA (fragment) [CAN7968806.1]; IRIC_00002982-RA [CAN7968791.1]; IRIC_00002993-RA [CAN7968802.1]; IRIC_00008245-RA [CAN7974040.1]; IRIC_00002987-RA [CAN7968796.1]; IRIC_00002992-RA (fragment) [CAN7968801.1]
GH35+GH35 (2): IRIC_00002991-RA (fragment) [CAN7968800.1]; IRIC_00002986-RA (fragment) [CAN7968795.1]
GH38 (13): IRIC_00001561-RA [CAN7953820.1]; IRIC_00020996-RA (fragment) [CAN7966313.1]; IRIC_00021034-RA (fragment) [CAN7966352.1]; IRIC_00007427-RA (fragment) [CAN7973226.1]; IRIC_00017333-RA [CAN7962699.1]; IRIC_00010594-RA [CAN7956022.1]; IRIC_00001291-RA [CAN7953550.1]; IRIC_00020811-RA (fragment) [CAN7966125.1]; IRIC_00017332-RA (fragment) [CAN7962698.1]; IRIC_00021035-RA (fragment) [CAN7966353.1]; IRIC_00007429-RA [CAN7973228.1]; IRIC_00017769-RA [CAN7963132.1]; IRIC_00020995-RA (fragment) [CAN7966312.1]
GH39 (1): IRIC_00005029-RA [CAN7970810.1]
GH47 (5): IRIC_00017150-RA [CAN7962514.1]; IRIC_00007964-RA [CAN7973750.1]; IRIC_00011230-RA [CAN7956603.1]; IRIC_00017213-RA [CAN7962579.1]; IRIC_00013666-RA [CAN7959046.1]
GH63 (1): IRIC_00004811-RA [CAN7970591.1]
GH79 (1): IRIC_00006987-RA [CAN7972773.1]
GH84 (1): IRIC_00004939-RA [CAN7970719.1]
GH85 (1): IRIC_00006499-RA (fragment) [CAN7972278.1]
GH89 (1): IRIC_00002693-RA [CAN7968498.1]
GHnc (6): IRIC_00012068-RA [CAN7957457.1]; IRIC_00022289-RA (fragment) [CAN7967597.1]; IRIC_00006150-RA [CAN7971932.1]; IRIC_00018232-RA [CAN7963564.1]; IRIC_00019152-RA (fragment) [CAN7964486.1]; IRIC_00001555-RA (fragment) [CAN7953815.1]
GT1 (3): IRIC_00000881-RA [CAN7953136.1]; IRIC_00002526-RA (fragment) [CAN7968328.1]; IRIC_00002527-RA (fragment) [CAN7968329.1]
GT2 (8): IRIC_00007804-RA [CAN7973587.1]; IRIC_00003932-RA [CAN7969718.1]; IRIC_00006354-RA (fragment) [CAN7972130.1]; IRIC_00009417-RA [CAN7954841.1]; IRIC_00004255-RA [CAN7970040.1]; IRIC_00008168-RA [CAN7973958.1]; IRIC_00004254-RA (fragment) [CAN7970039.1]; IRIC_00004250-RA [CAN7970035.1]
GT3 (1): IRIC_00011893-RA [CAN7957276.1]
GT4 (3): IRIC_00002158-RA [CAN7967956.1]; IRIC_00008262-RA [CAN7974057.1]; IRIC_00010863-RA [CAN7956300.1]
GT7 (10): IRIC_00013108-RA [CAN7958481.1]; IRIC_00013109-RA [CAN7958482.1]; IRIC_00019898-RA [CAN7965198.1]; IRIC_00019203-RA (fragment) [CAN7964537.1]; IRIC_00013015-RA [CAN7958391.1]; IRIC_00013113-RA [CAN7958486.1]; IRIC_00002237-RA [CAN7968036.1]; IRIC_00002240-RA (fragment) [CAN7968039.1]; IRIC_00008606-RA [CAN7974402.1]; IRIC_00013111-RA (fragment) [CAN7958484.1]
GT8 (31): IRIC_00003127-RA [CAN7968936.1]; IRIC_00006922-RA (fragment) [CAN7972708.1]; IRIC_00015253-RA (fragment) [CAN7960625.1]; IRIC_00017012-RA (fragment) [CAN7962375.1]; IRIC_00018864-RA [CAN7964194.1]; IRIC_00012501-RA [CAN7957862.1]; IRIC_00003102-RA [CAN7968911.1]; IRIC_00015250-RA (fragment) [CAN7960622.1]; IRIC_00017011-RA [CAN7962374.1]; IRIC_00008181-RA [CAN7973972.1]; IRIC_00002352-RA [CAN7968151.1]; IRIC_00003128-RA (fragment) [CAN7968937.1]; IRIC_00017013-RA [CAN7962376.1]; IRIC_00003125-RA (fragment) [CAN7968934.1]; IRIC_00006919-RA (fragment) [CAN7972705.1]; IRIC_00003101-RA (fragment) [CAN7968910.1]; IRIC_00001731-RA (fragment) [CAN7953989.1]; IRIC_00006820-RA (fragment) [CAN7972606.1]; IRIC_00003104-RA (fragment) [CAN7968913.1]; IRIC_00009536-RA (fragment) [CAN7954962.1]; IRIC_00003126-RA (fragment) [CAN7968935.1]; IRIC_00015251-RA (fragment) [CAN7960623.1]; IRIC_00016175-RA (fragment) [CAN7961531.1]; IRIC_00005321-RA [CAN7971100.1]; IRIC_00003129-RA (fragment) [CAN7968938.1]; IRIC_00003131-RA (fragment) [CAN7968940.1]; IRIC_00002659-RA (fragment) [CAN7968464.1]; IRIC_00012502-RA [CAN7957863.1]; IRIC_00002661-RA [CAN7968466.1]; IRIC_00009526-RA [CAN7954952.1]; IRIC_00015252-RA (fragment) [CAN7960624.1]
GT8+GT49 (1): IRIC_00011125-RA [CAN7956501.1]
GT10 (15): IRIC_00017176-RA [CAN7962541.1]; IRIC_00017064-RA [CAN7962427.1]; IRIC_00006860-RA (fragment) [CAN7972645.1]; IRIC_00011684-RA [CAN7957064.1]; IRIC_00005445-RA (fragment) [CAN7971225.1]; IRIC_00012910-RA [CAN7958284.1]; IRIC_00014568-RA [CAN7959919.1]; IRIC_00012529-RA [CAN7957891.1]; IRIC_00017175-RA [CAN7962540.1]; IRIC_00006105-RA [CAN7971886.1]; IRIC_00016609-RA [CAN7961971.1]; IRIC_00011857-RA [CAN7957240.1]; IRIC_00017174-RA [CAN7962539.1]; IRIC_00017173-RA [CAN7962538.1]; IRIC_00014720-RA [CAN7960085.1]
GT13 (4): IRIC_00013492-RA [CAN7958871.1]; IRIC_00005536-RA [CAN7971315.1]; IRIC_00001525-RA [CAN7953786.1]; IRIC_00002593-RA (fragment) [CAN7968395.1]
GT14 (1): IRIC_00006434-RA [CAN7972213.1]
GT16 (1): IRIC_00020290-RA (fragment) [CAN7965604.1]
GT17 (8): IRIC_00014012-RA [CAN7959393.1]; IRIC_00003637-RA [CAN7969432.1]; IRIC_00014011-RA [CAN7959392.1]; IRIC_00013106-RA (fragment) [CAN7958479.1]; IRIC_00013104-RA [CAN7958477.1]; IRIC_00013105-RA [CAN7958478.1]; IRIC_00014115-RA [CAN7959498.1]; IRIC_00013107-RA (fragment) [CAN7958480.1]
GT21 (2): IRIC_00001996-RA (fragment) [CAN7967794.1]; IRIC_00002102-RA [CAN7967900.1]
GT22 (5): IRIC_00003455-RA [CAN7969264.1]; IRIC_00003456-RA (fragment) [CAN7969265.1]; IRIC_00007229-RA [CAN7973032.1]; IRIC_00006012-RA [CAN7971794.1]; IRIC_00014025-RA [CAN7959406.1]
GT23 (10): IRIC_00015359-RA (fragment) [CAN7960733.1]; IRIC_00021737-RA [CAN7967043.1]; IRIC_00015351-RA (fragment) [CAN7960725.1]; IRIC_00015353-RA (fragment) [CAN7960727.1]; IRIC_00000700-RA (fragment) [CAN7952957.1]; IRIC_00015486-RA [CAN7960860.1]; IRIC_00000699-RA (fragment) [CAN7952956.1]; IRIC_00015358-RA (fragment) [CAN7960732.1]; IRIC_00015212-RA [CAN7960584.1]; IRIC_00015357-RA (fragment) [CAN7960731.1]
GT24 (1): IRIC_00019311-RA [CAN7964639.1]
GT25 (1): IRIC_00016795-RA [CAN7962156.1]
GT27 (3): IRIC_00019427-RA [CAN7964751.1]; IRIC_00018906-RA [CAN7964238.1]; IRIC_00022237-RA [CAN7967544.1]
GT27+CBM13 (6): IRIC_00018002-RA [CAN7963331.1]; IRIC_00021632-RA [CAN7966938.1]; IRIC_00018568-RA [CAN7963897.1]; IRIC_00014980-RA [CAN7960355.1]; IRIC_00018565-RA (fragment) [CAN7963894.1]; IRIC_00008329-RA (fragment) [CAN7974122.1]
GT29 (2): IRIC_00007426-RA [CAN7973225.1]; IRIC_00018613-RA (fragment) [CAN7963942.1]
GT31 (39): IRIC_00020443-RA (fragment) [CAN7965757.1]; IRIC_00001922-RA (fragment) [CAN7954184.1]; IRIC_00019290-RA [CAN7964624.1]; IRIC_00002066-RA [CAN7967864.1]; IRIC_00001756-RA [CAN7954017.1]; IRIC_00007095-RA [CAN7972888.1]; IRIC_00007099-RA [CAN7972892.1]; IRIC_00008654-RA (fragment) [CAN7974443.1]; IRIC_00020435-RA [CAN7965749.1]; IRIC_00007072-RA [CAN7972861.1]; IRIC_00020444-RA [CAN7965758.1]; IRIC_00019289-RA (fragment) [CAN7964623.1]; IRIC_00007158-RA [CAN7972955.1]; IRIC_00000215-RA [CAN7952479.1]; IRIC_00001799-RA [CAN7954060.1]; IRIC_00017608-RA [CAN7962972.1]; IRIC_00000919-RA [CAN7953174.1]; IRIC_00007159-RA [CAN7972956.1]; IRIC_00000817-RA (fragment) [CAN7953073.1]; IRIC_00013648-RA [CAN7959028.1]; IRIC_00001943-RA [CAN7954205.1]; IRIC_00021634-RA [CAN7966940.1]; IRIC_00009423-RA (fragment) [CAN7954847.1]; IRIC_00007134-RA [CAN7972928.1]; IRIC_00019734-RA [CAN7965035.1]; IRIC_00007610-RA (fragment) [CAN7973410.1]; IRIC_00004890-RA [CAN7970670.1]; IRIC_00007710-RA [CAN7973511.1]; IRIC_00021396-RA (fragment) [CAN7966690.1]; IRIC_00020370-RA [CAN7965684.1]; IRIC_00019172-RA [CAN7964506.1]; IRIC_00007071-RA [CAN7972860.1]; IRIC_00007634-RA (fragment) [CAN7973434.1]; IRIC_00012935-RA [CAN7958309.1]; IRIC_00008612-RA (fragment) [CAN7974408.1]; IRIC_00001915-RA [CAN7954177.1]; IRIC_00001763-RA (fragment) [CAN7954024.1]; IRIC_00001896-RA (fragment) [CAN7954158.1]; IRIC_00001777-RA (fragment) [CAN7954039.1]
GT31+GT7 (1): IRIC_00019017-RA [CAN7964350.1]
GT32 (6): IRIC_00015535-RA [CAN7960908.1]; IRIC_00021524-RA [CAN7966820.1]; IRIC_00011219-RA [CAN7956593.1]; IRIC_00014547-RA [CAN7959896.1]; IRIC_00014611-RA (fragment) [CAN7959975.1]; IRIC_00014404-RA [CAN7959754.1]
GT33 (1): IRIC_00006895-RA [CAN7972681.1]
GT35 (1): IRIC_00022399-RA [CAN7967716.1]
GT39 (2): IRIC_00016939-RA (fragment) [CAN7962300.1]; IRIC_00016937-RA (fragment) [CAN7962298.1]
GT41 (1): IRIC_00007825-RA [CAN7973610.1]
GT43 (4): IRIC_00011052-RA (fragment) [CAN7956489.1]; IRIC_00011051-RA (fragment) [CAN7956488.1]; IRIC_00021460-RA [CAN7966754.1]; IRIC_00011053-RA (fragment) [CAN7956490.1]
GT47+GT64 (3): IRIC_00012599-RA [CAN7957963.1]; IRIC_00021837-RA [CAN7967143.1]; IRIC_00015043-RA [CAN7960415.1]
GT49 (6): IRIC_00010561-RA (fragment) [CAN7955989.1]; IRIC_00008004-RA [CAN7973790.1]; IRIC_00008293-RA [CAN7974086.1]; IRIC_00010560-RA [CAN7955988.1]; IRIC_00013633-RA [CAN7959013.1]; IRIC_00021941-RA (fragment) [CAN7967255.1]
GT50 (1): IRIC_00018662-RA [CAN7963991.1]
GT54+CBM94 (1): IRIC_00008021-RA [CAN7973807.1]
GT57 (2): IRIC_00008317-RA [CAN7974109.1]; IRIC_00002590-RA [CAN7968392.1]
GT58 (1): IRIC_00010112-RA [CAN7955533.1]
GT59 (1): IRIC_00001346-RA [CAN7953605.1]
GT61 (2): IRIC_00019613-RA [CAN7964915.1]; IRIC_00004898-RA [CAN7970678.1]
GT65 (1): IRIC_00016308-RA [CAN7961664.1]
GT66 (3): IRIC_00000595-RA [CAN7952859.1]; IRIC_00011549-RA (fragment) [CAN7956929.1]; IRIC_00011542-RA (fragment) [CAN7956922.1]
GT68 (1): IRIC_00000596-RA [CAN7952860.1]
GT76 (1): IRIC_00003366-RA [CAN7969175.1]
GT90 (1): IRIC_00012108-RA [CAN7957496.1]
GT92 (6): IRIC_00008244-RA [CAN7974039.1]; IRIC_00008043-RA [CAN7973829.1]; IRIC_00007740-RA [CAN7973542.1]; IRIC_00007455-RA [CAN7973253.1]; IRIC_00003011-RA [CAN7968820.1]; IRIC_00001807-RA (fragment) [CAN7954068.1]
GT105 (5): IRIC_00018401-RA [CAN7963731.1]; IRIC_00015828-RA [CAN7961209.1]; IRIC_00002374-RA [CAN7968172.1]; IRIC_00010608-RA (fragment) [CAN7956036.1]; IRIC_00005959-RA [CAN7971741.1]
GT110 (1): IRIC_00020049-RA [CAN7965352.1]
GT139 (2): IRIC_00012033-RA [CAN7957419.1]; IRIC_00007232-RA [CAN7973035.1]
GTnc (3): IRIC_00005349-RA [CAN7971128.1]; IRIC_00019551-RA (fragment) [CAN7964876.1]; IRIC_00010179-RA [CAN7955599.1]
CE9 (1): IRIC_00008088-RA [CAN7973876.1]
AA3 (8): IRIC_00019984-RA [CAN7965284.1]; IRIC_00009950-RA [CAN7955379.1]; IRIC_00009948-RA (fragment) [CAN7955377.1]; IRIC_00015355-RA (fragment) [CAN7960729.1]; IRIC_00009913-RA (fragment) [CAN7955341.1]; IRIC_00015178-RA [CAN7960551.1]; IRIC_00015175-RA [CAN7960548.1]; IRIC_00009951-RA [CAN7955380.1]
AA3+AA3 (1): IRIC_00009912-RA (fragment) [CAN7955340.1]
AA15 (1): IRIC_00021203-RA [CAN7966491.1]
AA15+CBM24 (1): IRIC_00021262-RA [CAN7966551.1]
CBM14 (25): IRIC_M_1650 [CAN7954059.1]; IRIC_M_1263 [CAN7959718.1]; IRIC_00014097-RA (fragment) [CAN7959479.1]; IRIC_00006198-RA [CAN7971980.1]; IRIC_00007999-RA [CAN7973785.1]; IRIC_00009959-RA [CAN7955388.1]; IRIC_00022313-RA [CAN7967626.1]; IRIC_00015538-RA [CAN7960911.1]; IRIC_00001796-RA [CAN7954057.1]; IRIC_00021222-RA [CAN7966510.1]; IRIC_00006206-RA [CAN7971989.1]; IRIC_M_250 [CAN7956411.1]; IRIC_00006200-RA [CAN7971981.1]; IRIC_00006204-RA [CAN7971986.1]; IRIC_00006203-RA [CAN7971985.1]; IRIC_00012086-RA [CAN7957476.1]; IRIC_00021221-RA [CAN7966509.1]; IRIC_00014346-RA [CAN7959728.1]; IRIC_00006205-RA [CAN7971987.1]; IRIC_00013862-RA [CAN7959243.1]; IRIC_00016762-RA [CAN7962124.1]; IRIC_00020285-RA [CAN7965599.1]; IRIC_00013860-RA [CAN7959241.1]; IRIC_00012500-RA [CAN7957861.1]; IRIC_00004926-RA [CAN7970706.1]
CBM14+CBM14 (4): IRIC_00020286-RA [CAN7965600.1]; IRIC_00018930-RA [CAN7964262.1]; IRIC_00006202-RA [CAN7971984.1]; IRIC_00016435-RA [CAN7961794.1]
CBM14+CBM14+CBM14 (5): IRIC_00016434-RA [CAN7961793.1]; IRIC_00017069-RA [CAN7962432.1]; IRIC_00000263-RA [CAN7952527.1]; IRIC_00016386-RA [CAN7961745.1]; IRIC_00016433-RA [CAN7961792.1]
CBM14+CBM14+CBM14+CBM14+CBM14+CBM14+CBM14+CBM14 (1): IRIC_00007114-RA [CAN7972908.1]
CBM14+CBM14+CBM14+CBM14+CBM14+CBM14+CBM14+CBM14+CBM14+CBM14+CBM14+CBM14+CBM14 (1): IRIC_00018110-RA [CAN7963443.1]
CBM20 (1): IRIC_00016030-RA [CAN7961382.1]
CBM21 (3): IRIC_00004820-RA [CAN7970600.1]; IRIC_00009234-RA [CAN7954659.1]; IRIC_M_74 [CAN7970011.1]
CBM47 (9): IRIC_00013174-RA [CAN7958548.1]; IRIC_00000580-RA [CAN7952844.1]; IRIC_00016818-RA [CAN7962179.1]; IRIC_00019401-RA [CAN7964724.1]; IRIC_00004775-RA [CAN7970555.1]; IRIC_00020737-RA [CAN7966051.1]; IRIC_00013173-RA [CAN7958547.1]; IRIC_00017566-RA [CAN7962928.1]; IRIC_00006108-RA [CAN7971889.1]
CBM48 (1): IRIC_00000522-RA [CAN7952786.1]
CBM48+GH13 (1): IRIC_00003337-RA (fragment) [CAN7969146.1]
CBM50 (1): IRIC_00000734-RA [CAN7952987.1]
CBM57 (1): IRIC_00010218-RA [CAN7955641.1]
CBMnc (1): IRIC_00015483-RA [CAN7960857.1]